Steroid biosynthesis - Candidatus Xiphinematobacter sp. Idaho Grape
KEGG pathway xii00100
Organism: Candidatus Xiphinematobacter sp. Idaho Grape (Prokaryotes > Bacteria > Verrucomicrobiota > Xiphinematobacter)
Projected from a reference pathway through KEGG orthologs, so not all of it need apply to this organism.
Class: Metabolism > Lipid metabolism

Reactions:
- trans,trans-Farnesyl diphosphate => Presqualene diphosphate. 2 trans,trans-Farnesyl diphosphate <=> Diphosphate + Presqualene diphosphate (R00702, EC 2.5.1.21). Catalysed by farnesyl-diphosphate farnesyltransferase: AMD24_00445.
- Presqualene diphosphate => Squalene. Presqualene diphosphate + NADPH + H+ <=> Diphosphate + Squalene + NADP+ (R02872, EC 2.5.1.21). Catalysed by farnesyl-diphosphate farnesyltransferase: AMD24_00445.
